Organism: Sorghum bicolor
Source: MapMan bin assignment (PLAZA 5.0)

Genes assigned to this bin (3):
- LOC8077278 (expansin-like A3)
- LOC8057421 (expansin-like A1)
- LOC110433475 (expansin-like A2)

MapMan bin: Cell wall organisation > cell wall proteins > expansin activities > alpha-like-class expansin
Identifier: 21.4.2.2
Parent bin: Cell wall organisation > cell wall proteins > expansin activities
